Organism: Boechera stricta
Source: PlantRegMap
Method: promoter scan with the factor's binding motif, no further support

Genes with the motif in their promoter (513):
Bostr.18473s0126, Bostr.12659s0069, Bostr.20903s0011, Bostr.7867s0765, Bostr.24513s0184, Bostr.23794s0135, Bostr.30275s0341, Bostr.13129s0487, Bostr.13175s0050, Bostr.0697s0010, Bostr.0568s0075, Bostr.9638s0102, Bostr.7867s1017, Bostr.9638s0068, Bostr.26833s0825, Bostr.19424s0231, Bostr.19424s0391, Bostr.7128s0546, Bostr.19424s0857, Bostr.26675s0151, Bostr.30271s0001, Bostr.13671s0301, Bostr.15774s0352, Bostr.28625s0046, Bostr.2570s0337,
Bostr.18351s0275, Bostr.19424s0116, Bostr.20129s0024, Bostr.11568s0028, Bostr.25219s0227, Bostr.25463s0052, Bostr.7867s0619, Bostr.13158s0202, Bostr.27991s0152, Bostr.15654s0017, Bostr.20129s0336, Bostr.2902s0361, Bostr.19424s0398, Bostr.5325s0020, Bostr.26833s0942, Bostr.29223s0005, Bostr.13129s0488, Bostr.23794s0223, Bostr.11793s0109, Bostr.26527s0236, Bostr.23794s0387, Bostr.25993s0326, Bostr.12659s0033, Bostr.2570s0088, Bostr.7867s0378,
Bostr.19046s0032, Bostr.11774s0006, Bostr.2983s0066, Bostr.1460s0112, Bostr.10273s0136, Bostr.20055s0064, Bostr.2128s0084, Bostr.0124s0093, Bostr.23794s0321, Bostr.13083s0027, Bostr.0568s0250, Bostr.6251s0042, Bostr.23794s0692, Bostr.0568s0172, Bostr.12659s0115, Bostr.0124s0049, Bostr.15697s0042, Bostr.0124s0190, Bostr.23794s0651, Bostr.30275s0268, Bostr.7867s0290, Bostr.26833s0280, Bostr.15697s0111, Bostr.19424s0638, Bostr.26833s0152,
Bostr.22157s0158, Bostr.0124s0142, Bostr.18351s0337, Bostr.8705s0013, Bostr.26959s0174, Bostr.19424s0098, Bostr.23794s0467, Bostr.14419s0020, Bostr.26959s0131, Bostr.19046s0020, Bostr.0556s0785, Bostr.26959s0137, Bostr.29044s0097, Bostr.2983s0222, Bostr.15654s0098, Bostr.22252s0232, Bostr.8819s0056, Bostr.6251s0167, Bostr.6864s0062, Bostr.25993s0361, Bostr.10040s0124, Bostr.19424s0797, Bostr.26527s0200, Bostr.5342s0007, Bostr.23794s0527,
Bostr.7128s0395, Bostr.23794s0873, Bostr.10689s0027, Bostr.26959s0072, Bostr.10064s0061, Bostr.25219s0061, Bostr.6864s0238, Bostr.2902s0168, Bostr.25375s0045, Bostr.7128s0401, Bostr.7867s1206, Bostr.2902s0189, Bostr.20505s0161, Bostr.19424s0423, Bostr.7867s0838, Bostr.29044s0100, Bostr.19424s0086, Bostr.16335s0009, Bostr.3359s0116, Bostr.10273s0222, Bostr.7867s1594, Bostr.15654s0018, Bostr.0556s0374, Bostr.0556s0270, Bostr.20129s0347,
Bostr.25375s0031, Bostr.3148s0249, Bostr.25463s0180, Bostr.13158s0017, Bostr.25993s0291, Bostr.15774s0032, Bostr.2199s0051, Bostr.2902s0393, Bostr.2128s0089, Bostr.2983s0185, Bostr.7200s0110, Bostr.28625s0257, Bostr.9586s0002, Bostr.13129s0356, Bostr.19424s0642, Bostr.25993s0335, Bostr.13404s0080, Bostr.18473s0097, Bostr.0568s0181, Bostr.5022s0017, Bostr.7903s0112, Bostr.14419s0047, Bostr.22252s0282, Bostr.20055s0039, Bostr.18351s0170,
Bostr.5224s0025, Bostr.19424s0102, Bostr.10273s0039, Bostr.7867s1209, Bostr.4824s0015, Bostr.30275s0257, Bostr.20903s0169, Bostr.2983s0124, Bostr.22252s0143, Bostr.2570s0197, Bostr.26959s0338, Bostr.14216s0004, Bostr.25219s0368, Bostr.15697s0178, Bostr.0597s0053, Bostr.2570s0275, Bostr.25219s0053, Bostr.7867s1283, Bostr.10273s0112, Bostr.23794s0755, Bostr.7867s1057, Bostr.25993s0171, Bostr.20129s0395, Bostr.6864s0194, Bostr.2021s0112,
Bostr.7867s1277, Bostr.6864s0099, Bostr.9544s0002, Bostr.29827s0180, Bostr.13671s0076, Bostr.23794s0105, Bostr.0568s0511, Bostr.26959s0326, Bostr.15774s0321, Bostr.0568s0336, Bostr.7867s0826, Bostr.13129s0496, Bostr.20505s0186, Bostr.1774s0020, Bostr.0568s0558, Bostr.7867s0279, Bostr.7903s0130, Bostr.20903s0116, Bostr.7200s0172, Bostr.0556s0414, Bostr.26527s0156, Bostr.15774s0143, Bostr.5022s0147, Bostr.10040s0174, Bostr.8819s0166,
Bostr.0556s0103, Bostr.15774s0279, Bostr.19424s0691, Bostr.20903s0057, Bostr.7867s0154, Bostr.18351s0202, Bostr.25993s0424, Bostr.25219s0335, Bostr.3148s0003, Bostr.19424s0424, Bostr.5763s0009, Bostr.13208s0011, Bostr.7128s0697, Bostr.26527s0278, Bostr.6251s0168, Bostr.20129s0279, Bostr.8169s0037, Bostr.0556s0210, Bostr.15774s0264, Bostr.12302s0134, Bostr.18351s0177, Bostr.0568s0002, Bostr.10273s0146, Bostr.26527s0008, Bostr.7867s1008,
Bostr.19424s0594, Bostr.19424s0671, Bostr.26959s0158, Bostr.28574s0001, Bostr.0556s0474, Bostr.23794s0275, Bostr.8819s0047, Bostr.12302s0019, Bostr.13208s0017, Bostr.3288s0062, Bostr.2902s0041, Bostr.23794s0111, Bostr.12659s0114, Bostr.7867s0711, Bostr.25993s0497, Bostr.1153s0001, Bostr.15774s0280, Bostr.19424s0339, Bostr.18473s0203, Bostr.20129s0180, Bostr.7867s0283, Bostr.29223s0109, Bostr.7128s0294, Bostr.28243s0034, Bostr.23794s0625,
Bostr.5763s0089, Bostr.29246s0004, Bostr.7305s0043, Bostr.23794s0312, Bostr.20129s0267, Bostr.0124s0063, Bostr.0556s0473, Bostr.7128s0609, Bostr.11793s0110, Bostr.0597s0052, Bostr.2983s0110, Bostr.26527s0092, Bostr.0568s0365, Bostr.13158s0053, Bostr.19424s0793, Bostr.3288s0114, Bostr.2902s0016, Bostr.2570s0257, Bostr.3148s0085, Bostr.13129s0355, Bostr.26527s0276, Bostr.29505s0019, Bostr.2983s0184, Bostr.6251s0074, Bostr.26527s0297,
Bostr.9638s0114, Bostr.5325s0016, Bostr.19424s0885, Bostr.5325s0058, Bostr.7128s0180, Bostr.0568s0484, Bostr.7867s0939, Bostr.18606s0001, Bostr.18351s0041, Bostr.20129s0023, Bostr.0556s0747, Bostr.5022s0100, Bostr.23794s0149, Bostr.13175s0087, Bostr.23794s0218, Bostr.3148s0065, Bostr.22252s0022, Bostr.1040s0055, Bostr.29044s0085, Bostr.20505s0127, Bostr.30057s0068, Bostr.28243s0038, Bostr.0556s0148, Bostr.29505s0022, Bostr.0556s0684,
Bostr.2021s0046, Bostr.30057s0033, Bostr.7867s0963, Bostr.15697s0054, Bostr.26833s0827, Bostr.2570s0194, Bostr.13129s0444, Bostr.12659s0103, Bostr.20903s0032, Bostr.23794s0042, Bostr.27895s0027, Bostr.7867s0808, Bostr.19424s0426, Bostr.26959s0139, Bostr.19424s0667, Bostr.28625s0262, Bostr.20129s0294, Bostr.18473s0124, Bostr.2570s0252, Bostr.2570s0198, Bostr.26675s0298, Bostr.27895s0105, Bostr.26959s0154, Bostr.15697s0148, Bostr.6864s0089,
Bostr.3148s0098, Bostr.23794s0249, Bostr.22252s0144, Bostr.22252s0334, Bostr.10058s0030, Bostr.5342s0019, Bostr.3640s0138, Bostr.7128s0413, Bostr.26527s0098, Bostr.25219s0062, Bostr.28625s0031, Bostr.17775s0014, Bostr.5763s0037, Bostr.25219s0411, Bostr.20129s0160, Bostr.30275s0382, Bostr.25542s0092, Bostr.20129s0100, Bostr.2618s0036, Bostr.25993s0389, Bostr.18351s0253, Bostr.0556s0453, Bostr.7867s0222, Bostr.25463s0408, Bostr.10689s0040,
Bostr.3288s0109, Bostr.0124s0179, Bostr.7867s0935, Bostr.25219s0100, Bostr.0124s0147, Bostr.23794s0872, Bostr.12659s0264, Bostr.26675s0233, Bostr.7867s1630, Bostr.7867s0262, Bostr.26326s0118, Bostr.15774s0077, Bostr.15697s0323, Bostr.22252s0189, Bostr.7867s0722, Bostr.13158s0243, Bostr.11793s0045, Bostr.26833s0511, Bostr.3148s0152, Bostr.0568s0341, Bostr.22252s0092, Bostr.7867s0090, Bostr.19424s0303, Bostr.24340s0003, Bostr.2837s0001,
Bostr.15774s0100, Bostr.19424s0221, Bostr.0556s0415, Bostr.9638s0007, Bostr.26833s0512, Bostr.0597s0082, Bostr.20055s0065, Bostr.18351s0409, Bostr.15697s0322, Bostr.30057s0047, Bostr.6864s0061, Bostr.2902s0324, Bostr.25463s0142, Bostr.20129s0253, Bostr.10040s0063, Bostr.25463s0082, Bostr.26326s0161, Bostr.0124s0050, Bostr.9638s0120, Bostr.20129s0089, Bostr.28243s0047, Bostr.11903s0002, Bostr.7128s0273, Bostr.29223s0187, Bostr.13175s0019,
Bostr.9638s0110, Bostr.7867s1393, Bostr.24399s0045, Bostr.9638s0010, Bostr.7128s0195, Bostr.14547s0017, Bostr.26959s0311, Bostr.0556s0656, Bostr.26675s0136, Bostr.0568s0535, Bostr.18473s0312, Bostr.20129s0130, Bostr.13404s0032, Bostr.26675s0322, Bostr.20129s0384, Bostr.24513s0082, Bostr.2618s0018, Bostr.1040s0007, Bostr.2902s0001, Bostr.26675s0297, Bostr.13158s0246, Bostr.10273s0162, Bostr.19424s1161, Bostr.2570s0283, Bostr.10273s0292,
Bostr.7867s0754, Bostr.13129s0054, Bostr.18351s0129, Bostr.18351s0147, Bostr.26527s0293, Bostr.25542s0078, Bostr.2983s0137, Bostr.0597s0119, Bostr.26833s0044, Bostr.7128s0545, Bostr.5022s0007, Bostr.0697s0062, Bostr.25542s0088, Bostr.12659s0380, Bostr.29044s0108, Bostr.2570s0151, Bostr.0556s0016, Bostr.8169s0041, Bostr.7867s0171, Bostr.2983s0028, Bostr.15774s0253, Bostr.12659s0356, Bostr.0597s0110, Bostr.6864s0037, Bostr.24513s0053,
Bostr.21424s0001, Bostr.0568s0495, Bostr.10040s0141, Bostr.18351s0284, Bostr.2128s0078, Bostr.11793s0047, Bostr.24513s0112, Bostr.1040s0025, Bostr.25219s0385, Bostr.19424s0557, Bostr.1040s0033, Bostr.19424s0190, Bostr.19424s0173, Bostr.6864s0038, Bostr.7365s0054, Bostr.7200s0003, Bostr.26959s0113, Bostr.13671s0147, Bostr.3148s0113, Bostr.7867s0535, Bostr.25463s0068, Bostr.14547s0015, Bostr.7128s0539, Bostr.29223s0046, Bostr.26675s0073,
Bostr.12302s0116, Bostr.26675s0249, Bostr.9600s0045, Bostr.25219s0077, Bostr.24513s0011, Bostr.29223s0186, Bostr.29246s0033, Bostr.19424s0759, Bostr.25542s0077, Bostr.13175s0088, Bostr.2021s0028, Bostr.7867s0964, Bostr.28625s0244, Bostr.0556s0304, Bostr.19424s0779, Bostr.9638s0113, Bostr.24513s0176, Bostr.15774s0254, Bostr.0597s0184, Bostr.23794s0106, Bostr.2021s0115, Bostr.10058s0009, Bostr.0124s0051, Bostr.25993s0401, Bostr.0568s0048,
Bostr.13671s0391, Bostr.7867s0256, Bostr.6192s0016, Bostr.18351s0255, Bostr.2983s0177, Bostr.18351s0298, Bostr.6864s0018, Bostr.20129s0517, Bostr.9638s0047, Bostr.15774s0328, Bostr.2983s0055, Bostr.29827s0115, Bostr.25219s0412

Regulon: Bostr.20505s0022 targets
